Lysine metabolism in Klebsiella pneumoniae ERR2221372
Subsystem of AGORA2 Klebsiella pneumoniae ERR2221372, a genome-scale metabolic model of Klebsiella pneumoniae ERR2221372, version 2.01. It holds 15 reactions and 8 genes.
Reactions are grouped by the subsystem they have in other AGORA2 strains.

1. dihydrodipicolinate synthase (DHDPS), EC 4.3.3.7
   L-Aspartate 4-semialdehyde + Pyruvate => 2,3-Dihydrodipicolinate + 2 H2O + H+  (cytoplasm)

2. Dihydrodipicolinate reductase (NADPH), reversible (DHDPRyr), EC 1.3.1.26
   2,3-Dihydrodipicolinate + H+ + NADPH <=> NADP+ + 2,3,4,5-Tetrahydrodipicolinate  (cytoplasm)

3. tetrahydrodipicolinate succinylase (THDPS), EC 2.3.1.117
   H2O + Succinyl-CoA + 2,3,4,5-Tetrahydrodipicolinate => CoA + N-Succinyl-2-L-amino-6-oxoheptanedioate  (cytoplasm)
   Genes: ERR2221372.contigs.RAST.CDS.2660

4. succinyldiaminopimelate transaminase (SDPTA), EC 2.6.1.17
   2-Oxoglutarate + N-Succinyl-LL-2,6-diaminoheptanedioate <=> L-glutamate + N-Succinyl-2-L-amino-6-oxoheptanedioate  (cytoplasm)
   Genes: ERR2221372.contigs.RAST.CDS.3749

5. 5-aminopentanoate:2-oxoglutarate aminotransferase (APTNAT), EC 2.6.1.48
   5-Aminopentanoate + 2-Oxoglutarate <=> L-glutamate + 5-Oxopentanoate  (cytoplasm)

6. glutarate-semialdehyde:NAD+ oxidoreductase (OXPTNDH), EC 1.2.1.20
   H2O + NAD+ + 5-Oxopentanoate <=> Glutarate + 2 H+ + NADH  (cytoplasm)

7. glutaryl-CoA synthetase (GLCOAS), EC 6.2.1.6
   ATP + CoA + Glutarate => ADP + glutaryl-CoA(5-) + phosphate  (cytoplasm)

8. L-2-Amino-6-oxopimelate conversion to 2,3,4,5-Tetrahydrodipicolinate (spontaneous) (L2A6ODs)
   L-2-Amino-6-oxopimelate => H2O + H+ + 2,3,4,5-Tetrahydrodipicolinate  (cytoplasm)

9. succinyl-diaminopimelate desuccinylase (SDPDS), EC 3.5.1.18
   H2O + N-Succinyl-LL-2,6-diaminoheptanedioate => LL-2,6-Diaminoheptanedioate + Succinate  (cytoplasm)
   Genes: ERR2221372.contigs.RAST.CDS.3091

10. diaminopimelate epimerase (DAPE), EC 5.1.1.7
   LL-2,6-Diaminoheptanedioate <=> meso-2,6-Diaminoheptanedioate  (cytoplasm)
   Genes: ERR2221372.contigs.RAST.CDS.265

11. diaminopimelate decarboxylase (DAPDC), EC 4.1.1.20
   meso-2,6-Diaminoheptanedioate + H+ => CO2 + L-lysine  (cytoplasm)
   Genes: ERR2221372.contigs.RAST.CDS.2294

12. Lysine 2,3-aminomutase (EC 5.4.3.2) (LYSAM)
   L-lysine <=> (3S)-3,6-Diaminohexanoate  (cytoplasm)
   Genes: ERR2221372.contigs.RAST.CDS.1198

13. lysine decarboxylase (LYSDC), EC 4.1.1.18
   H+ + L-lysine => 1,5-Diaminopentane + CO2  (cytoplasm)
   Genes: ERR2221372.contigs.RAST.CDS.198 or ERR2221372.contigs.RAST.CDS.2640

14. Cadaverine aminotranferase (DAPAT)
   1,5-Diaminopentane + 2-Oxoglutarate => L-glutamate + H2O + H+ + Piperideine  (cytoplasm)

15. Piperideine dehydrogenase (PPRDNDH), EC 1.5.1
   2 H2O + NAD+ + Piperideine => 5-Aminopentanoate + H+ + NADH  (cytoplasm)

Genes: ERR2221372.contigs.RAST.CDS.2294, ERR2221372.contigs.RAST.CDS.265, ERR2221372.contigs.RAST.CDS.1198, ERR2221372.contigs.RAST.CDS.198, ERR2221372.contigs.RAST.CDS.2640, ERR2221372.contigs.RAST.CDS.3091, ERR2221372.contigs.RAST.CDS.3749, ERR2221372.contigs.RAST.CDS.2660